# Photosynthesis > photophosphorylation > photosystem I > LHC-I complex > component LHCa6

Organism: Brassica rapa
Source: MapMan bin assignment (PLAZA 5.0)

Genes assigned to this bin (1):
- BraA08t34933Z

Identifier: 1.1.4.1.6
Parent bin: Photosynthesis > photophosphorylation > photosystem I > LHC-I complex
